Protoporphyrin-IX biosynthesis in Thermoanaerobacter thermocopriae

Class: Porphyrin-containing compound metabolism. Proteins placed by automatic annotation (unreviewed entries).

Sub-pathway: 5-aminolevulinate from L-glutamyl-tRNA(Glu)
Step 1 of 2: glutamyl-tRNA reductase (EC 1.2.1.70). Genes: hemA (Thit_0360, D3T6R2)
  (S)-4-amino-5-oxopentanoate + tRNA(Glu) + NADP(+) = L-glutamyl-tRNA(Glu) + NADPH + H(+) [RHEA:12344]
Step 2 of 2: glutamate-1-semialdehyde 2,1-aminomutase (EC 5.4.3.8). Genes: hemL (Thit_0367, D3T6R9)
  (S)-4-amino-5-oxopentanoate = 5-aminolevulinate [RHEA:14265]

Sub-pathway: coproporphyrinogen-III from 5-aminolevulinate
Step 1 of 4: porphobilinogen synthase (EC 4.2.1.24). Genes: Thit_0363 (D3T6R5)
  2 5-aminolevulinate = porphobilinogen + 2 H2O + H(+) [RHEA:24064]
Step 2 of 4: hydroxymethylbilane synthase (EC 2.5.1.61). Genes: hemC (Thit_0361, D3T6R3)
  4 porphobilinogen + H2O = hydroxymethylbilane + 4 NH4(+) [RHEA:13185]
